Organism: Methylosinus trichosporium OB3b. Proteins placed by automatic annotation (unreviewed entries).

Sub-pathway: D-alanine from L-alanine
Step 1 of 1: alanine racemase (EC 5.1.1.1). Genes: alr (CQW49_10790, A0A2D2CZZ1)
  L-alanine = D-alanine [RHEA:20249]

Pathway: D-alanine biosynthesis (amino-acid biosynthesis) in Methylosinus trichosporium OB3b.
